# Glycosphingolipid biosynthesis - globo and isoglobo series - Sinocyclocheilus anshuiensis
KEGG pathway sanh00603
Organism: Sinocyclocheilus anshuiensis (Eukaryotes > Animals > Fishes > Cypriniformes)
Projected from a reference pathway through KEGG orthologs, so not all of it need apply to this organism.
Class: Metabolism > Glycan biosynthesis and metabolism

## Reactions
iGb4-Cer => (Gal)2 (GalNAc)2 (Glc)1 (Cer)1. UDP-N-acetyl-D-galactosamine + iGb4-Cer <=> UDP + G02977 (R11322, EC 2.4.1.88). Catalysed by globoside alpha-N-acetylgalactosaminyltransferase: 107680407, gbgt1l1 (107680408), 107687663, 107687696, 107687702, 107703160.
Globotriaosylceramide => Lactosylceramide. H2O + Globotriaosylceramide <=> D-Galactose + Lactosylceramide (R05961, EC 3.2.1.22). Catalysed by alpha-galactosidase: gla (107680946).
Globoside => Globotriaosylceramide. H2O + Globoside <=> N-Acetyl-D-galactosamine + Globotriaosylceramide (R05963, EC 3.2.1.52). Catalysed by hexosaminidase: 107655935, hexa (107662459), 107700931.
(Gal)4 (GalNAc)1 (Glc)1 (GlcNAc)1 (Cer)1 => (Gal)4 (GalNAc)1 (Glc)1 (GlcNAc)1 (LFuc)1 (Cer)1. GDP-L-fucose + G00103 <=> GDP + G00104 (R05904, EC 2.4.1.152). Catalysed by 4-galactosyl-N-acetylglucosaminide 3-alpha-L-fucosyltransferase: 107670988, 107670991, fut9a (107680752), 107682543, 107682550, fut9 (107683254), 107693061, 107699637, 107699665.
Galactosylgloboside => Monosialylgalactosylgloboside. CMP-N-acetylneuraminate + Galactosylgloboside <=> CMP + Monosialylgalactosylgloboside (R05967, EC 2.4.3.2). Catalysed by beta-galactoside alpha-2,3-sialyltransferase (sialyltransferase 4A): 107679040; beta-galactoside alpha-2,3-sialyltransferase (sialyltransferase 4B): 107672232, 107686287.
Monosialylgalactosylgloboside => V3(NeuAc)2-Gb5Cer. Monosialylgalactosylgloboside + CMP-N-acetylneuraminate <=> V3(NeuAc)2-Gb5Cer + CMP (R13175, EC 2.4.3.8). Catalysed by alpha-N-acetylneuraminate alpha-2,8-sialyltransferase (sialyltransferase 8A): st8sia1 (107689712).
Globo-H => Globo-A. Globo-H + UDP-N-acetyl-D-galactosamine <=> Globo-A + UDP (R13171, EC 2.4.1.40). Catalysed by histo-blood group ABO system transferase: 107680349, 107687664, 107687695, 107694233.
Globo-H => Globo-B. Globo-H + UDP-D-galactose <=> Globo-B + UDP (R13172, EC 2.4.1.37). Catalysed by histo-blood group ABO system transferase: 107680349, 107687664, 107687695, 107694233.
Globoside => Forssman antigen. UDP-N-acetyl-D-galactosamine + Globoside <=> UDP + Forssman antigen (R05965, EC 2.4.1.88). Catalysed by globoside alpha-N-acetylgalactosaminyltransferase: 107680407, gbgt1l1, 107687663, 107687696, 107687702, 107703160.
Forssman antigen => Globoside. H2O + Forssman antigen <=> N-Acetyl-D-galactosamine + Globoside (R05966, EC 3.2.1.49). Catalysed by alpha-N-acetylgalactosaminidase: naga (107669032).
